# Enzyme classification > EC_1 oxidoreductases > EC_1.8 oxidoreductase acting on sulfur group of donor

Organism: Oryza sativa ssp. indica
Source: MapMan bin assignment (PLAZA 5.0)

Genes assigned to this bin (1):
- OsR498G0611707300.01

Identifier: 50.1.8
Parent bin: Enzyme classification > EC_1 oxidoreductases
